One subsystem of AGORA2 Anaerostipes hadrus ERR1022473, a genome-scale metabolic model of Anaerostipes hadrus ERR1022473, version 2.01: 7 reactions and 21 genes.

- D-Fructose 1-phosphate ⇌ Dihydroxyacetone phosphate + D-Glyceraldehyde in the cytosol. D-Fructose 1-Phosphate D-Glyceraldehyde-3-Phosphate-Lyase (EC 4.1.2.13), encoded by ERR1022473.contigs.RAST.CDS.617 or ERR1022473.contigs.RAST.CDS.618 or ERR1022473.contigs.RAST.CDS.203 or ERR1022473.contigs.RAST.CDS.2834 or ERR1022473.contigs.RAST.CDS.1599 or ERR1022473.contigs.RAST.CDS.1814 or ERR1022473.contigs.RAST.CDS.1880 or ERR1022473.contigs.RAST.CDS.1856.
- D-Mannitol 1-phosphate + NAD+ ⇌ D-Fructose 6-phosphate + H+ + NADH in the cytosol. mannitol-1-phosphate 5-dehydrogenase (EC 1.1.1.17), encoded by ERR1022473.contigs.RAST.CDS.285 or ERR1022473.contigs.RAST.CDS.2875 or ERR1022473.contigs.RAST.CDS.2291 or ERR1022473.contigs.RAST.CDS.1886.
- D-Mannose 6-phosphate ⇌ D-Fructose 6-phosphate in the cytosol. Mannose-6-Phosphate Isomerase (EC 5.3.1.8), encoded by ERR1022473.contigs.RAST.CDS.2395.
- NAD+ + D-Sorbitol 6-phosphate ⇌ D-Fructose 6-phosphate + H+ + NADH in the cytosol. sorbitol-6-phosphate dehydrogenase (EC 1.1.1.140), encoded by ERR1022473.contigs.RAST.CDS.154 or ERR1022473.contigs.RAST.CDS.3030.
- NAD+ + D-glucitol → D-Fructose + H+ + NADH in the cytosol. D-Sorbitol Dehydrogenase (D-Fructose Producing) (EC 1.1.1.14, 1.1.1.15), encoded by ERR1022473.contigs.RAST.CDS.1308.
- ATP + D-Fructose → ADP + D-Fructose 6-phosphate + H+ in the cytosol. Hexokinase (D-Fructose:ATP) (EC 2.7.1.1, 2.7.1.4), encoded by ERR1022473.contigs.RAST.CDS.265.
- NADPH + L-Sorbose 1-phosphate ⇌ NADP+ + D-Sorbitol 6-phosphate in the cytosol. L-sorbose 1-phosphate reductase (EC 1.1.1.-), encoded by ERR1022473.contigs.RAST.CDS.746 or ERR1022473.contigs.RAST.CDS.1815 or ERR1022473.contigs.RAST.CDS.184 or ERR1022473.contigs.RAST.CDS.152.

Subsystem: Fructose and mannose metabolism